EMBL GEMs Microbacterium luticocti DSM 19459: Purine and Pyrimidine Biosynthesis
Organism: Microbacterium luticocti DSM 19459
20 reactions and 22 genes.
The model file names no subsystems; reactions are grouped by the subsystem or pathway that their identifiers have in BiGG, VMH, KEGG or MetaCyc, so a group may be only a fragment of its pathway.

1. Adenylosuccinate synthase, EC 6.3.4.4
   L-Aspartate + GTP + IMP => N6-(1,2-Dicarboxyethyl)-AMP + GDP + 2 H+ + Phosphate  (cytosol)
   Genes: WP_029146503.1

2. Adenylsuccinate lyase, EC 4.3.2.2
   N6-(1,2-Dicarboxyethyl)-AMP <=> AMP + Fumarate  (cytosol)
   Genes: WP_029145975.1

3. Adenylosuccinate lyase, EC 4.3.2.2
   (S)-2-[5-Amino-1-(5-phospho-D-ribosyl)imidazole-4-carboxamido]succinate <=> 5-Amino-1-(5-Phospho-D-ribosyl)imidazole-4-carboxamide + Fumarate  (cytosol)
   Genes: WP_029145975.1

4. Phosphoribosylaminoimidazolecarboxamide formyltransferase, EC 2.1.2.3
   10-Formyltetrahydrofolate + 5-Amino-1-(5-Phospho-D-ribosyl)imidazole-4-carboxamide <=> 5-Formamido-1-(5-phospho-D-ribosyl)imidazole-4-carboxamide + 5,6,7,8-Tetrahydrofolate  (cytosol)
   Genes: WP_029146057.1

5. IMP cyclohydrolase, EC 3.5.4.10
   H2O + IMP <=> 5-Formamido-1-(5-phospho-D-ribosyl)imidazole-4-carboxamide  (cytosol)
   Genes: WP_029146057.1

6. Phosphoribosylglycinamide formyltransferase, EC 2.1.2.2
   10-Formyltetrahydrofolate + N1-(5-Phospho-D-ribosyl)glycinamide <=> N2-Formyl-N1-(5-phospho-D-ribosyl)glycinamide + H+ + 5,6,7,8-Tetrahydrofolate  (cytosol)
   Genes: WP_051191985.1

7. Phosphoribosylformylglycinamidine synthase, EC 6.3.5.3
   ATP + N2-Formyl-N1-(5-phospho-D-ribosyl)glycinamide + L-Glutamine + H2O => ADP + 2-(Formamido)-N1-(5-phospho-D-ribosyl)acetamidine + L-Glutamate + H+ + Phosphate  (cytosol)
   Genes: WP_029146544.1 and WP_036285356.1

8. Phosphoribosylaminoimidazole synthase, EC 6.3.3.1
   ATP + 2-(Formamido)-N1-(5-phospho-D-ribosyl)acetamidine => ADP + 5-amino-1-(5-phospho-D-ribosyl)imidazole + 2 H+ + Phosphate  (cytosol)
   Genes: WP_029145020.1

9. Aspartate carbamoyltransferase, EC 2.1.3.2
   L-Aspartate + Carbamoyl phosphate => N-Carbamoyl-L-aspartate + H+ + Phosphate  (cytosol)
   Genes: WP_029144243.1

10. Dihydroorotase, EC 3.5.2.3
   (S)-Dihydroorotate + H2O <=> N-Carbamoyl-L-aspartate + H+  (cytosol)
   Genes: WP_029144244.1

11. CTP synthase (glutamine), EC 6.3.4.2
   ATP + L-Glutamine + H2O + UTP => ADP + CTP + L-Glutamate + 2 H+ + Phosphate  (cytosol)
   Genes: WP_029145208.1

12. Dihydoorotic acid dehydrogenase (quinone8)
   (S)-Dihydroorotate + Ubiquinone-8 => Orotate + Ubiquinol-8  (cytosol)
   Genes: WP_029145116.1

13. Orotate phosphoribosyltransferase, EC 2.4.2.10
   Orotidine 5'-phosphate + Diphosphate <=> Orotate + 5-Phospho-alpha-D-ribose 1-diphosphate  (cytosol)
   Genes: WP_029145330.1

14. Glutamine phosphoribosyldiphosphate amidotransferase, EC 2.4.2.14
   L-Glutamine + H2O + 5-Phospho-alpha-D-ribose 1-diphosphate => L-Glutamate + Diphosphate + 5-Phospho-beta-D-ribosylamine  (cytosol)
   Genes: WP_029145019.1 or WP_029145737.1

15. Phosphoribosylglycinamide synthase, EC 6.3.4.13
   ATP + Glycine + 5-Phospho-beta-D-ribosylamine <=> ADP + N1-(5-Phospho-D-ribosyl)glycinamide + H+ + Phosphate  (cytosol)
   Genes: WP_029146531.1

16. Dihydroorotic acid (menaquinone-8)
   (S)-Dihydroorotate + Menaquinone 8 => Menaquinol 8 + Orotate  (cytosol)
   Genes: WP_029145116.1

17. IMP dehydrogenase, EC 1.1.1.205
   H2O + IMP + NAD+ => H+ + NADH + Xanthosine 5'-phosphate  (cytosol)
   Genes: WP_029145938.1 or WP_051191885.1 or (WP_029145936.1 and WP_029145938.1 and WP_029146307.1)

18. GMP synthase, EC 6.3.5.2
   ATP + L-Glutamine + H2O + Xanthosine 5'-phosphate => AMP + L-Glutamate + GMP + 2 H+ + Diphosphate  (cytosol)
   Genes: WP_029145941.1

19. Orotidine-5'-phosphate decarboxylase, EC 4.1.1.23
   H+ + Orotidine 5'-phosphate => CO2 + UMP  (cytosol)
   Genes: WP_029144248.1

20. Phosphoribosylaminoimidazolesuccinocarboxamide synthase, EC 6.3.2.6
   5-amino-1-(5-phospho-D-ribosyl)imidazole-4-carboxylate + L-Aspartate + ATP => (S)-2-[5-Amino-1-(5-phospho-D-ribosyl)imidazole-4-carboxamido]succinate + ADP + H+ + Phosphate  (cytosol)
   Genes: WP_029146536.1